EMBL GEMs Mobilicoccus pelagius NBRC 104925: Lysine metabolism
Organism: Mobilicoccus pelagius NBRC 104925
6 reactions and 4 genes.
The model file names no subsystems; reactions are grouped by the subsystem or pathway that their identifiers have in BiGG, VMH, KEGG or MetaCyc, so a group may be only a fragment of its pathway.

- L-Lysine + O2 -> CO2 + H+ + H2O + 5-Aminopentanamide in the cytosol. Lysine oxygenase (EC 1.13.12.2), no gene assigned.
- H2O + 5-Aminopentanamide -> 5-Aminopentanoate + Ammonia in the cytosol. APENTAMAH (EC 3.5.1.30), no gene assigned.
- 2-Oxoglutarate + 5-Aminopentanoate <-> L-Glutamate + 5-Oxopentanoate in the cytosol. 5-aminopentanoate:2-oxoglutarate aminotransferase (EC 2.6.1.48), no gene assigned.
- H2O + NAD+ + 5-Oxopentanoate -> 2 H+ + NADH + Glutarate in the cytosol. Glutarate-semialdehyde:NAD+ oxidoreductase (EC 1.2.1.20), encoded by WP_009482190.1 or WP_009482621.1 or WP_009760546.1.
- ATP + CoA + Glutarate -> ADP + Phosphate + Glutaryl-CoA in the cytosol. Glutaryl-CoA synthetase (EC 6.2.1.6), no gene assigned.
- FAD + H+ + Glutaryl-CoA -> Crotonoyl-CoA + CO2 + FADH2 in the cytosol. Glutaryl-CoA dehydrogenase (citosol) (EC 1.3.99.7), encoded by WP_009483152.1.

Genes: WP_009483152.1, WP_009482190.1, WP_009482621.1, WP_009760546.1